Organism: Flexibacter flexilis DSM 6793. Proteins placed by automatic annotation (unreviewed entries).

Sub-pathway: L-lysine from L-alpha-aminoadipate (fungal route)
Step 3 of 3: saccharopine dehydrogenase (NAD(+), L-lysine-forming) (EC 1.5.1.7). Genes: SAMN05421780_109111 (A0A1I1LSD8)
  L-saccharopine + NAD(+) + H2O = L-lysine + 2-oxoglutarate + NADH + H(+) [RHEA:12440]

Pathway: L-lysine biosynthesis via AAA pathway (amino-acid biosynthesis) in Flexibacter flexilis DSM 6793.
